Organism: Eurystomus gularis. Proteins placed by automatic annotation (unreviewed entries).

Sub-pathway: L-glutamate from L-proline
Step 2 of 2: L-glutamate gamma-semialdehyde dehydrogenase (EC 1.2.1.88). Genes: Aldh4a1 (EURGUL_R08034, A0A7L4DBP9)
  L-glutamate 5-semialdehyde + NAD(+) + H2O = L-glutamate + NADH + 2 H(+) [RHEA:30235]

Pathway: L-proline degradation into L-glutamate (amino-acid degradation) in Eurystomus gularis.
